Lipoic acid metabolism - Paenibacillus polysaccharolyticus WG01
KEGG pathway ppos00785
Organism: Paenibacillus polysaccharolyticus WG01
Derived from the reference map by orthology, which does not show that the pathway is active here.
Only part of this genome's gene assignments is listed here.
Class: Metabolism > Metabolism of cofactors and vitamins

[Reactions]
- Pyruvate + Thiamin diphosphate => 2-(alpha-Hydroxyethyl)thiamine diphosphate. Pyruvate + Thiamin diphosphate <=> 2-(alpha-Hydroxyethyl)thiamine diphosphate + CO2 (R00014, EC 1.2.4.1). Catalysed by pyruvate dehydrogenase E1 component subunit beta: pdhB (ACBP56_32230).
- 2-(alpha-Hydroxyethyl)thiamine diphosphate + Enzyme N6-(lipoyl)lysine <=> [Dihydrolipoyllysine-residue acetyltransferase] S-acetyldihydrolipoyllysine + Thiamin diphosphate (R03270, EC 1.2.4.1). Catalysed by pyruvate dehydrogenase E1 component subunit beta: pdhB.
- Links Thiamin diphosphate + 3-Methyl-2-oxobutanoic acid and 2-Methyl-1-hydroxypropyl-ThPP. 3-Methyl-2-oxobutanoic acid + Thiamin diphosphate <=> 2-Methyl-1-hydroxypropyl-ThPP + CO2 (R07599, EC 1.2.4.4). Catalysed by 2-oxoisovalerate dehydrogenase E1 component subunit alpha: bfmBAA (ACBP56_36190).
- Links 2-Methyl-1-hydroxypropyl-ThPP + Enzyme N6-(lipoyl)lysine and Thiamin diphosphate + [Dihydrolipoyllysine-residue (2-methylpropanoyl)transferase] S-(2-methylpropanoyl)dihydrolipoyllysine. 2-Methyl-1-hydroxypropyl-ThPP + Enzyme N6-(lipoyl)lysine <=> [Dihydrolipoyllysine-residue (2-methylpropanoyl)transferase] S-(2-methylpropanoyl)dihydrolipoyllysine + Thiamin diphosphate (R07600, EC 1.2.4.4). Catalysed by 2-oxoisovalerate dehydrogenase E1 component subunit alpha: bfmBAA.
- Links Thiamin diphosphate + 4-Methyl-2-oxopentanoate and 3-Methyl-1-hydroxybutyl-ThPP. 4-Methyl-2-oxopentanoate + Thiamin diphosphate <=> 3-Methyl-1-hydroxybutyl-ThPP + CO2 (R07601, EC 1.2.4.4). Catalysed by 2-oxoisovalerate dehydrogenase E1 component subunit alpha: bfmBAA.
- Links 3-Methyl-1-hydroxybutyl-ThPP + Enzyme N6-(lipoyl)lysine and Thiamin diphosphate + [Dihydrolipoyllysine-residue (2-methylpropanoyl)transferase] S-(3-methylbutanoyl)dihydrolipoyllysine. 3-Methyl-1-hydroxybutyl-ThPP + Enzyme N6-(lipoyl)lysine <=> [Dihydrolipoyllysine-residue (2-methylpropanoyl)transferase] S-(3-methylbutanoyl)dihydrolipoyllysine + Thiamin diphosphate (R07602, EC 1.2.4.4). Catalysed by 2-oxoisovalerate dehydrogenase E1 component subunit alpha: bfmBAA.
- Links Thiamin diphosphate + (S)-3-Methyl-2-oxopentanoic acid and 2-Methyl-1-hydroxybutyl-ThPP. (S)-3-Methyl-2-oxopentanoic acid + Thiamin diphosphate <=> 2-Methyl-1-hydroxybutyl-ThPP + CO2 (R07603, EC 1.2.4.4). Catalysed by 2-oxoisovalerate dehydrogenase E1 component subunit alpha: bfmBAA.
- Links 2-Methyl-1-hydroxybutyl-ThPP + Enzyme N6-(lipoyl)lysine and Thiamin diphosphate + [Dihydrolipoyllysine-residue (2-methylpropanoyl)transferase] S-(2-methylbutanoyl)dihydrolipoyllysine. 2-Methyl-1-hydroxybutyl-ThPP + Enzyme N6-(lipoyl)lysine <=> [Dihydrolipoyllysine-residue (2-methylpropanoyl)transferase] S-(2-methylbutanoyl)dihydrolipoyllysine + Thiamin diphosphate (R07604, EC 1.2.4.4). Catalysed by 2-oxoisovalerate dehydrogenase E1 component subunit alpha: bfmBAA.
